# Vesicle trafficking > post-Golgi trafficking > target membrane fusion > membrane fusion complexes > Qa-type SNARE components > SYP3-group component

Organism: Populus trichocarpa
Source: MapMan bin assignment (PLAZA 5.0)

Genes assigned to this bin (3):
- LOC18100396 (syntaxin-32)
- LOC7474449 (syntaxin-31)
- LOC7476254 (syntaxin-32)

Identifier: 22.3.5.1.1.3
Parent bin: Vesicle trafficking > post-Golgi trafficking > target membrane fusion > membrane fusion complexes > Qa-type SNARE components
